Organism: Domibacillus mangrovi. Proteins placed by automatic annotation (unreviewed entries).

Sub-pathway: D-fructose 6-phosphate from D-ribulose 5-phosphate and formaldehyde
Step 1 of 2: 3-hexulose-6-phosphate synthase (EC 4.1.2.43). Genes: BLL40_15710 (A0A1Q5NZQ6), BLL40_14920 (A0A1Q5NZU7)
  D-ribulose 5-phosphate + formaldehyde = D-arabino-hex-3-ulose 6-phosphate [RHEA:25201]

Pathway: formaldehyde assimilation via RuMP pathway (one-carbon metabolism) in Domibacillus mangrovi.
